Organism: Physcomitrium patens
Source: MapMan bin assignment (MapMan 3, cosmoss V1.6)

Genes assigned to this bin (5):
Pp1s149_171V6.1, Pp1s211_145V6.1, Pp1s277_10V6.1, Pp1s277_10V6.2, Pp1s277_10V6.3

MapMan bin: secondary metabolism > isoprenoids > carotenoids > zeta-carotene desaturase
Identifier: 16.1.4.3
Parent bin: secondary metabolism > isoprenoids > carotenoids
